2-deoxy-D-ribose 1-phosphate degradation in Burkholderia reimsis

Class: Carbohydrate degradation. Proteins placed by automatic annotation (unreviewed entries).

Sub-pathway: D-glyceraldehyde 3-phosphate and acetaldehyde from 2-deoxy-alpha-D-ribose 1-phosphate
Step 2 of 2: deoxyribose-phosphate aldolase (EC 4.1.2.4). Genes: deoC (DPV79_36030, A0A365QJ88)
  2-deoxy-D-ribose 5-phosphate = D-glyceraldehyde 3-phosphate + acetaldehyde [RHEA:12821]
